One subsystem of EMBL GEMs Leifsonia xyli 356 LXYL, a genome-scale metabolic model of Leifsonia xyli 356 LXYL: 3 reactions and 4 genes.
The model file names no subsystems; reactions are grouped by the subsystem or pathway that their identifiers have in BiGG, VMH, KEGG or MetaCyc, so a group may be only a fragment of its pathway.

1. Alcohol dehydrogenase  glycerol  NADP, EC 1.1.1.72
   D-Glyceraldehyde + H+ + NADPH -> Glycerol + NADP+  (cytosol)
   Genes: WP_048681608.1

2. Dihydroxyacetone kinase, EC 2.7.1.29
   ATP + Dihydroxyacetone -> ADP + Dihydroxyacetone phosphate + H+  (cytosol)
   Genes: WP_048679035.1 or WP_048683840.1

3. D-Glyceraldehyde dehydrogenase, EC 1.2.1.3
   D-Glyceraldehyde + H2O + NAD+ -> (R)-Glycerate + 2 H+ + NADH  (cytosol)
   Genes: WP_048679447.1

Subsystem: Glycerolipid metabolism